ATP-dependent chromatin remodeling - Clarias gariepinus (North African catfish)
KEGG pathway cgar03082
Organism: Clarias gariepinus (North African catfish) (Eukaryotes > Animals > Fishes > Siluriformes)
Projected from a reference pathway through KEGG orthologs, so not all of it need apply to this organism.
Class: Genetic Information Processing > Chromosome

Genes
* pole3 (128512485): DNA polymerase epsilon subunit 3 [K02326; EC 2.7.7.7]
* 128526493: ruvB-like 1 [K04499; EC 5.6.2.4]
* uchl5 (128542599): ubiquitin carboxyl-terminal hydrolase L5 [K05610; EC 3.4.19.12]
* actb1 (128506450): actin beta/gamma 1 [K05692]
* actb2 (128518866): actin beta/gamma 1 [K05692]
* hdac1 (128515645): histone deacetylase 1/2 [K06067; EC 3.5.1.98]
* 128517993: histone deacetylase 1/2 [K06067; EC 3.5.1.98]
* trrap (128541036): transformation/transcription domain-associated protein [K08874]
* yy1b (128515113): transcription factor YY [K09201]
* yy1a (128535671): transcription factor YY [K09201]
* rbbp4 (128519106): histone-binding protein RBBP4 [K10752]
* rbbp7 (128543477): histone-binding protein RBBP4 [K10752]
* 128517137: histone H2A-like [K11251]
* kat5b (128512267): histone acetyltransferase HTATIP [K11304; EC 2.3.1.48]
* ep400 (128529963): E1A-binding protein p400 [K11320; EC 5.6.2.-]
* brd8b (128509566): bromodomain-containing protein 8 [K11321]
* epc2 (128524567): enhancer of polycomb-like protein [K11322]
* epc1a (128541203): enhancer of polycomb-like protein [K11322]
* dmap1 (128529777): DNA methyltransferase 1-associated protein 1 [K11324]
* ruvbl2 (128511806): RuvB-like protein 2 [K11338; EC 5.6.2.3]
* morf4l1 (128527558): mortality factor 4-like protein 1 [K11339]
* actl6a (128526963): actin-like protein 6A [K11340]
* yeats4 (128533944): YEATS domain-containing protein 4 [K11341]
* mrgbp (128509952): MRG-binding protein [K11343]
* meaf6 (128518050): chromatin modification-related protein EAF6 [K11344]
* mbd2 (128512236): methyl-CpG-binding domain protein 2 [K11590]
* smarca2 (128509099): SWI/SNF-related matrix-associated actin-dependent regulator of chromatin subfamily A member 2/4 [K11647; EC 5.6.2.-]
* 128526489: SWI/SNF-related matrix-associated actin-dependent regulator of chromatin subfamily A member 2/4 [K11647; EC 5.6.2.-]
* smarca4a (128544478): SWI/SNF-related matrix-associated actin-dependent regulator of chromatin subfamily A member 2/4 [K11647; EC 5.6.2.-]
* smarcb1b (128507142): SWI/SNF-related matrix-associated actin-dependent regulator of chromatin subfamily B member 1 [K11648]
* smarcc1a (128516954): SWI/SNF-related matrix-associated actin-dependent regulator of chromatin subfamily C [K11649]
* smarcc1b (128519228): SWI/SNF-related matrix-associated actin-dependent regulator of chromatin subfamily C [K11649]
* smarcc2 (128526473): SWI/SNF-related matrix-associated actin-dependent regulator of chromatin subfamily C [K11649]
* smarcd1 (128511613): SWI/SNF-related matrix-associated actin-dependent regulator of chromatin subfamily D [K11650]
* smarcd3b (128525846): SWI/SNF-related matrix-associated actin-dependent regulator of chromatin subfamily D [K11650]
* smarcd3a (128531427): SWI/SNF-related matrix-associated actin-dependent regulator of chromatin subfamily D [K11650]
* smarcd2 (128541619): SWI/SNF-related matrix-associated actin-dependent regulator of chromatin subfamily D [K11650]
* smarce1 (128545086): SWI/SNF-related matrix-associated actin-dependent regulator of chromatin subfamily E member 1 [K11651]
* actl6b (128510660): actin-like protein 6B [K11652]
* arid1b (128514840): AT-rich interactive domain-containing protein 1 [K11653]
* arid1ab (128515716): AT-rich interactive domain-containing protein 1 [K11653]
* arid1aa (128519999): AT-rich interactive domain-containing protein 1 [K11653]
* 128536307: AT-rich interactive domain-containing protein 1 [K11653]
* smarca5 (128529400): SWI/SNF-related matrix-associated actin-dependent regulator of chromatin subfamily A member 5 [K11654; EC 5.6.2.-]
* baz1a (128536171): bromodomain adjacent to zinc finger domain protein 1A [K11655]
* chrac1 (128519690): chromatin accessibility complex protein 1 [K11656]
* rsf1a (128527547): remodeling and spacing factor 1 [K11657]
* rsf1b.1 (128545704): remodeling and spacing factor 1 [K11657]
* baz1b (128527887): bromodomain adjacent to zinc finger domain protein 1B [K11658]
* mta2 (128526781): metastasis-associated protein MTA [K11660]
* mta1 (128535653): metastasis-associated protein MTA [K11660]
* mta3 (128541040): metastasis-associated protein MTA [K11660]
* srcap (128541589): helicase SRCAP/SWR1 [K11661; EC 5.6.2.-]
* actr6 (128531424): actin-related protein 6 [K11662]
* znhit1 (128512391): zinc finger HIT domain-containing protein 1 [K11663]
* ino80 (128514964): chromatin-remodeling ATPase INO80 [K11665; EC 5.6.2.-]
* ino80c (128513948): INO80 complex subunit C [K11667]
* ino80da (128523702): INO80 complex subunit D [K11668]
* ino80db (128526282): INO80 complex subunit D [K11668]
* nfrkb (128507538): nuclear factor related to kappa-B-binding protein [K11671]
* actr5 (128530399): actin-related protein 5 [K11672]
* actr8 (128530163): actin-related protein 8 [K11673]
* mcrs1 (128511521): microspherule protein 1 [K11674]
* smarca1 (128512268): SWI/SNF-related matrix-associated actin-dependent regulator of chromatin subfamily A member 1 [K11727; EC 5.6.2.-]
* pbrm1 (128511100): protein polybromo-1 [K11757]
* pbrm1l (128526317): protein polybromo-1 [K11757]
* arid2 (128508372): AT-rich interactive domain-containing protein 2 [K11765]
* dpf2 (128512093): zinc finger protein ubi-d4 [K13196]
* dpf2l (128531631): zinc finger protein ubi-d4 [K13196]
* baz2a (128510398): bromodomain adjacent to zinc finger domain protein 2A [K15224]
* 128510609: protein SSXT [K15623]
* ss18 (128527728): protein SSXT [K15623]
* brd9 (128513973): bromodomain-containing protein 9 [K22184]
* phf10 (128529249): BRG1-associated factor 45A [K22197]
* dpf3 (128514983): zinc finger protein neuro-d4/cer-d4 [K22198]
* dpf1 (128533345): zinc finger protein neuro-d4/cer-d4 [K22198]
* 128535871: zinc finger protein neuro-d4/cer-d4 [K22198]
* 128513025: transcriptional repressor p66 [K23194]
* gatad2b (128519100): transcriptional repressor p66 [K23194]
* 128520932: transcriptional repressor p66 [K23194]
* gatad2ab (128543056): transcriptional repressor p66 [K23194]
* phf6 (128532360): PHD finger protein 6 [K23310]
* bcl7a (128509437): B-cell CLL/lymphoma 7 protein [K25605]
* bcl7bb (128528193): B-cell CLL/lymphoma 7 protein [K25605]
* bcl7ba (128545450): B-cell CLL/lymphoma 7 protein [K25605]
* bicra (128527764): BRD4-interacting chromatin-remodeling complex-associated protein [K25612]
* 128531643: cat eye syndrome critical region protein 2 [K25830]
* 128545550: cyclin-dependent kinase 2-associated protein 1 [K26454]
